Pathway: Sulfur relay system - Vibrio atlanticus
KEGG pathway vsp04122
Organism: Vibrio atlanticus (Prokaryotes > Bacteria > other Gammaproteobacteria > Vibrio)
Projected from a reference pathway through KEGG orthologs, so not all of it need apply to this organism.
Class: Genetic Information Processing > Folding, sorting and degradation

Ubiquitin and ubiquitin-like proteins (Ubls) are signalling messengers that control many cellular functions, such as cell proliferation, apoptosis, and DNA repair. It is suggested that Ub-protein modification evolved from prokaryotic sulfurtransfer systems. Molybdenum cofactor (Moco) and thiamin are sulfur-containing cofactors whose biosynthesis includes a key sulfur transfer step that uses unique sulfur carrier proteins, MoaD and ThiS. Ubiquitin, MoaD, and ThiS are all structurally related proteins whose C-termini are activated through adenylation by homologous E1-like enzymes. s2T biosynthesis may share similar chemistry with Moco and thiamin synthesis. In Saccharomyces cerevisiae, Urm1 and Uba4 function as part of a ubl protein conjugation system, though they have sequence homology to bacterial sulfur-transfer enzymes and the ability to function in sulfur transfer.

Interactions and regulation (reference wiring, genes placed by orthology):
- Key: -> activation, -| inhibition, => induced expression, =| repressed expression, --- binding, -+- dissociation, ..> indirect effect, -/- lost interaction, ... state change.
- VS_0607 [iscS] -> VS_II0483 [TST]
- VS_0607 [iscS] -> VS_0037 [tusA]
- VS_0037 [tusA] -> VS_2840 [tusD]
- VS_2840 [tusD] -> VS_2839 [tusC]; VS_1398 [tusE]
- VS_1398 [tusE] -> VS_2032 [mnmA] (binding/association)
- VS_0988 [moaD] --- VS_II0489 [moeB]
- VS_0988 [moaD] -> VS_0989 [MOCS2B]
- VS_0607 [iscS] -> VS_II0489 [moeB]
- VS_2838 [tusB] -> VS_2839 [tusC]
- VS_0607 [iscS] -> VS_2401 [thiI]
- VS_2401 [thiI] --- VS_3096 [thiF]
- VS_3095 [thiS] -> VS_3096 [thiF]

Genes:
- VS_0607: Cysteine desulfurase [K04487; EC 2.8.1.7]
- VS_II0483: Thiosulfate sulfurtransferase [K01011; EC 2.8.1.1, 2.8.1.2]
- VS_0037: hypothetical protein [K04085; EC 2.8.1.-]
- VS_2838: DsrH protein [K07237]
- VS_2839: DsrF protein [K07236]
- VS_2840: DsrE protein [K07235; EC 2.8.1.-]
- VS_1398: sulfite reductase, gamma subunit-related protein [K11179; EC 2.8.1.-]
- VS_2032: Probable tRNA(5-methylaminomethyl-2-thiouridylate)-methyltransferase [K00566; EC 2.8.1.13]
- VS_0989: Molybdenum cofactor biosynthesis protein E [K03635; EC 2.8.1.12]
- VS_0985: Molybdenum cofactor biosynthesis protein A [K03639; EC 4.1.99.22]
- VS_0988: Molybdenum cofactor biosynthesis protein D [K03636]
- VS_II0489: Molybdopterin biosynthesis protein moeB [K21029; EC 2.7.7.80]
- VS_0987: Molybdenum cofactor biosynthesis protein C [K03637; EC 4.6.1.17]
- VS_0986: Molybdenum cofactor biosynthesis protein B [K03638; EC 2.7.7.75]
- VS_2401: Thiamine biosynthesis protein thiI [K03151; EC 2.8.1.4]
- VS_3095: ThiS [K03154]
- VS_3096: ThiF [K03148; EC 2.7.7.73]
